A KEGG organism pathway
Organism: Streptomyces venezuelae (Prokaryotes > Bacteria > Actinomycetota > Streptomyces)
The steps and any description are KEGG's general ones. This genome's genes are matched to them by orthology.

Reactions:
3-Oxo-OPC8-CoA => OPC6-CoA. OPC6-CoA + Acetyl-CoA <=> CoA + 3-Oxo-OPC8-CoA (R07891, EC 2.3.1.16). Catalysed by acetyl-CoA acyltransferase: SVEN_0891, SVEN_1664, SVEN_2008, SVEN_2046, SVEN_5825.
3-Oxo-OPC6-CoA => OPC4-CoA. OPC4-CoA + Acetyl-CoA <=> CoA + 3-Oxo-OPC6-CoA (R07895, EC 2.3.1.16). Catalysed by acetyl-CoA acyltransferase: SVEN_0891, SVEN_1664, SVEN_2008, SVEN_2046, SVEN_5825.
3-Oxo-OPC4-CoA => (+)-7-Isojasmonic acid CoA. (+)-7-Isojasmonic acid CoA + Acetyl-CoA <=> CoA + 3-Oxo-OPC4-CoA (R07899, EC 2.3.1.16). Catalysed by acetyl-CoA acyltransferase: SVEN_0891, SVEN_1664, SVEN_2008, SVEN_2046, SVEN_5825.

This pathway is alpha-Linolenic acid metabolism - Streptomyces venezuelae.
KEGG pathway sve00592
Class: Metabolism > Lipid metabolism
